# Lysine biosynthesis - Halobacillus shinanisalinarum
KEGG pathway hshi00300
Organism: Halobacillus shinanisalinarum (Prokaryotes > Bacteria > Bacilli > Halobacillus)
Projected from a reference pathway through KEGG orthologs, so not all of it need apply to this organism.
Class: Metabolism > Amino acid metabolism

## Lysine biosynthesis, acetyl-DAP pathway, aspartate => lysine (module M00525, complete in this genome)
1. L-Aspartate => 4-Phospho-L-aspartate. ATP + L-Aspartate <=> ADP + 4-Phospho-L-aspartate (R00480, EC 2.7.2.4). Catalysed by aspartate kinase: MUO14_01400, dapG (MUO14_23300).
2. 4-Phospho-L-aspartate => L-Aspartate 4-semialdehyde. L-Aspartate 4-semialdehyde + Orthophosphate + NADP+ <=> 4-Phospho-L-aspartate + NADPH + H+ (R02291, EC 1.2.1.11). Catalysed by aspartate-semialdehyde dehydrogenase: asd (MUO14_23295).
3. L-Aspartate 4-semialdehyde => (2S,4S)-4-Hydroxy-2,3,4,5-tetrahydrodipicolinate. L-Aspartate 4-semialdehyde + Pyruvate <=> (2S,4S)-4-Hydroxy-2,3,4,5-tetrahydrodipicolinate + H2O (R10147, EC 4.3.3.7). Catalysed by 4-hydroxy-tetrahydrodipicolinate synthase: dapA (MUO14_07535), dapA (MUO14_11395), hpaI (MUO14_16480), dapA (MUO14_23305).
4. (2S,4S)-4-Hydroxy-2,3,4,5-tetrahydrodipicolinate => 2,3,4,5-Tetrahydrodipicolinate. 2,3,4,5-Tetrahydrodipicolinate + NAD+ + H2O <=> (2S,4S)-4-Hydroxy-2,3,4,5-tetrahydrodipicolinate + NADH + H+ (R04198, EC 1.17.1.8). Catalysed by 4-hydroxy-tetrahydrodipicolinate reductase: dapB (MUO14_00705). Alternatively: 2,3,4,5-Tetrahydrodipicolinate + NADP+ + H2O <=> (2S,4S)-4-Hydroxy-2,3,4,5-tetrahydrodipicolinate + NADPH + H+ (R04199, EC 1.17.1.8). Catalysed by 4-hydroxy-tetrahydrodipicolinate reductase: dapB.
5. 2,3,4,5-Tetrahydrodipicolinate => N-Acetyl-L-2-amino-6-oxopimelate. 2,3,4,5-Tetrahydrodipicolinate + Acetyl-CoA + H2O <=> N-Acetyl-L-2-amino-6-oxopimelate + CoA (R04364, EC 2.3.1.89). Catalysed by tetrahydrodipicolinate N-acetyltransferase: dapD (MUO14_21860).
6. N-Acetyl-L-2-amino-6-oxopimelate => N6-Acetyl-LL-2,6-diaminoheptanedioate. N6-Acetyl-LL-2,6-diaminoheptanedioate + 2-Oxoglutarate <=> N-Acetyl-L-2-amino-6-oxopimelate + L-Glutamate (R04467, EC 2.6.1.-). Catalysed by aminotransferase: MUO14_21790.
7. N6-Acetyl-LL-2,6-diaminoheptanedioate <=> LL-2,6-Diaminoheptanedioate. N6-Acetyl-LL-2,6-diaminoheptanedioate + H2O <=> Acetate + LL-2,6-Diaminoheptanedioate (R02733, EC 3.5.1.47). Catalysed by N-acetyldiaminopimelate deacetylase: MUO14_21865.
8. LL-2,6-Diaminoheptanedioate <=> meso-2,6-Diaminoheptanedioate (R02735, EC 5.1.1.7). Catalysed by diaminopimelate epimerase: dapF (MUO14_21445).
9. meso-2,6-Diaminoheptanedioate => L-Lysine. meso-2,6-Diaminoheptanedioate <=> L-Lysine + CO2 (R00451, EC 4.1.1.20). Catalysed by diaminopimelate decarboxylase: lysA (MUO14_01105).

## Lysine biosynthesis, succinyl-DAP pathway, aspartate => lysine (module M00016, partly present)
1. L-Aspartate => 4-Phospho-L-aspartate. Reaction R00480 (MUO14_01400, dapG), as in step 1 of module M00525.
2. 4-Phospho-L-aspartate => L-Aspartate 4-semialdehyde. Reaction R02291 (asd), as in step 2 of module M00525.
3. L-Aspartate 4-semialdehyde => (2S,4S)-4-Hydroxy-2,3,4,5-tetrahydrodipicolinate. Reaction R10147 (dapA, hpaI), as in step 3 of module M00525.
4. (2S,4S)-4-Hydroxy-2,3,4,5-tetrahydrodipicolinate => 2,3,4,5-Tetrahydrodipicolinate. Reaction R04198 (dapB), as in step 4 of module M00525. Alternatively: Reaction R04199 (dapB), as in step 4 of module M00525.
5. 2,3,4,5-Tetrahydrodipicolinate => N-Succinyl-2-L-amino-6-oxoheptanedioate. Reaction R04365. No gene is listed for this step.
6. N-Succinyl-2-L-amino-6-oxoheptanedioate <=> N-Succinyl-LL-2,6-diaminoheptanedioate. N-Succinyl-LL-2,6-diaminoheptanedioate + 2-Oxoglutarate <=> N-Succinyl-2-L-amino-6-oxoheptanedioate + L-Glutamate (R04475, EC 2.6.1.17). Catalysed by acetylornithine/N-succinyldiaminopimelate aminotransferase: MUO14_10515.
7. N-Succinyl-LL-2,6-diaminoheptanedioate => LL-2,6-Diaminoheptanedioate. N-Succinyl-LL-2,6-diaminoheptanedioate + H2O <=> Succinate + LL-2,6-Diaminoheptanedioate (R02734, EC 3.5.1.18). Catalysed by succinyl-diaminopimelate desuccinylase: pepV (MUO14_04235), MUO14_17630.
8. LL-2,6-Diaminoheptanedioate <=> meso-2,6-Diaminoheptanedioate. Reaction R02735 (dapF), as in step 8 of module M00525.
9. meso-2,6-Diaminoheptanedioate => L-Lysine. Reaction R00451 (lysA), as in step 9 of module M00525.

## Further reactions
meso-2,6-Diaminoheptanedioate => UDP-N-acetylmuramoyl-L-alanyl-gamma-D-glutamyl-meso-2,6-diaminopimelate. ATP + UDP-N-acetylmuramoyl-L-alanyl-D-glutamate + meso-2,6-Diaminoheptanedioate <=> ADP + Orthophosphate + UDP-N-acetylmuramoyl-L-alanyl-gamma-D-glutamyl-meso-2,6-diaminopimelate (R02788, EC 6.3.2.13). Catalysed by UDP-N-acetylmuramoyl-L-alanyl-D-glutamate--2,6-diaminopimelate ligase: MUO14_03355, MUO14_13650, MUO14_13660, MUO14_14035.
UDP-N-acetylmuramoyl-L-alanyl-gamma-D-glutamyl-meso-2,6-diaminopimelate => UDP-N-acetylmuramoyl-L-alanyl-D-glutamyl-6-carboxy-L-lysyl-D-alanyl-D-alanine. ATP + UDP-N-acetylmuramoyl-L-alanyl-gamma-D-glutamyl-meso-2,6-diaminopimelate + D-Alanyl-D-alanine <=> ADP + Orthophosphate + UDP-N-acetylmuramoyl-L-alanyl-D-glutamyl-6-carboxy-L-lysyl-D-alanyl-D-alanine (R04617, EC 6.3.2.10). Catalysed by UDP-N-acetylmuramoyl-tripeptide--D-alanyl-D-alanine ligase: MUO14_22245.
L-Homoserine <=> L-Aspartate 4-semialdehyde. L-Homoserine + NAD+ <=> L-Aspartate 4-semialdehyde + NADH + H+ (R01773, EC 1.1.1.3). Catalysed by homoserine dehydrogenase: MUO14_05680, MUO14_09945, MUO14_10675.
L-Homoserine <=> L-Aspartate 4-semialdehyde. L-Homoserine + NADP+ <=> L-Aspartate 4-semialdehyde + NADPH + H+ (R01775, EC 1.1.1.3). Catalysed by homoserine dehydrogenase: MUO14_05680, MUO14_09945, MUO14_10675.

## Modules complete in this genome
Lysine biosynthesis, acetyl-DAP pathway, aspartate => lysine (M00525)
